Inositol phosphate metabolism in Lachancea thermotolerans (part 2 of 2)
Subsystem of ecModel_batch_curated (Yeast-Species-GEMs, ec_Lachancea_thermotolerans_GEM), a genome-scale metabolic model of Lachancea thermotolerans. It holds 192 reactions and 19 genes.

103. PI 3-P phosphatase (1-16:0, 2-18:1), cell envelope, EC 3.1.3.-, 3.1.3.36
   H2O + 1-phosphatidyl-1D-myo-inositol 3-phosphate (1-16:0, 2-18:1) → 1-phosphatidyl-1D-myo-inositol (1-16:0, 2-18:1) + phosphate  (cell envelope)
   Genes: INP52 [C5DJ29_LACTC] or INP53 [YOR109W]

104. phosphatidylinositol 4-kinase (1-16:0, 2-18:1), cell envelope, EC 2.7.1.67
   ATP + 1-phosphatidyl-1D-myo-inositol (1-16:0, 2-18:1) → H+ + ADP + 1-phosphatidyl-1D-myo-inositol 4-phosphate (1-16:0, 2-18:1)  (cell envelope)
   Genes: LSB6 [C5DG90_LACTC] or STT4 [C5DGA2_LACTC]

105. PI 4-P 5-kinase (1-16:0, 2-18:1), cell envelope, EC 2.7.1.68
   ATP + 1-phosphatidyl-1D-myo-inositol 4-phosphate (1-16:0, 2-18:1) → H+ + ADP + 1-phosphatidyl-1D-myo-inositol 4,5-bisphosphate (1-16:0, 2-18:1)  (cell envelope)
   Genes: MSS4 [C5DKW2_LACTC]

106. PI 4,5-P2 phosphatase (1-16:0, 2-18:1), cell envelope, EC 3.1.3.-, 3.1.3.36
   1-phosphatidyl-1D-myo-inositol 4,5-bisphosphate (1-16:0, 2-18:1) + H2O → 1-phosphatidyl-1D-myo-inositol 4-phosphate (1-16:0, 2-18:1) + phosphate  (cell envelope)
   Genes: INP51 [YIL002C] or INP52 [C5DJ29_LACTC] or INP53 [YOR109W]

107. PI 4-P phosphatase (1-16:0, 2-18:1), cell envelope, EC 3.1.3.-, 3.1.3.36
   1-phosphatidyl-1D-myo-inositol 4-phosphate (1-16:0, 2-18:1) + H2O → 1-phosphatidyl-1D-myo-inositol (1-16:0, 2-18:1) + phosphate  (cell envelope)
   Genes: INP52 [C5DJ29_LACTC] or INP53 [YOR109W]

108. PI 3,5-P2 phosphatase (1-16:1, 2-18:1), cell envelope, EC 3.1.3.-, 3.1.3.36
   H2O + 1-phosphatidyl-1D-myo-inositol 3,5-bisphosphate (1-16:1, 2-18:1) → phosphate + 1-phosphatidyl-1D-myo-inositol 3-phosphate (1-16:1, 2-18:1)  (cell envelope)
   Genes: INP52 [C5DJ29_LACTC] or INP53 [YOR109W]

109. PI 3-P phosphatase (1-16:1, 2-18:1), cell envelope, EC 3.1.3.-, 3.1.3.36
   H2O + 1-phosphatidyl-1D-myo-inositol 3-phosphate (1-16:1, 2-18:1) → 1-phosphatidyl-1D-myo-inositol (1-16:1, 2-18:1) + phosphate  (cell envelope)
   Genes: INP52 [C5DJ29_LACTC] or INP53 [YOR109W]

110. phosphatidylinositol 4-kinase (1-16:1, 2-18:1), cell envelope, EC 2.7.1.67
   ATP + 1-phosphatidyl-1D-myo-inositol (1-16:1, 2-18:1) → H+ + ADP + 1-phosphatidyl-1D-myo-inositol 4-phosphate (1-16:1, 2-18:1)  (cell envelope)
   Genes: LSB6 [C5DG90_LACTC] or STT4 [C5DGA2_LACTC]

111. PI 4-P 5-kinase (1-16:1, 2-18:1), cell envelope, EC 2.7.1.68
   ATP + 1-phosphatidyl-1D-myo-inositol 4-phosphate (1-16:1, 2-18:1) → H+ + ADP + 1-phosphatidyl-1D-myo-inositol 4,5-bisphosphate (1-16:1, 2-18:1)  (cell envelope)
   Genes: MSS4 [C5DKW2_LACTC]

112. PI 4,5-P2 phosphatase (1-16:1, 2-18:1), cell envelope, EC 3.1.3.-, 3.1.3.36
   1-phosphatidyl-1D-myo-inositol 4,5-bisphosphate (1-16:1, 2-18:1) + H2O → 1-phosphatidyl-1D-myo-inositol 4-phosphate (1-16:1, 2-18:1) + phosphate  (cell envelope)
   Genes: INP51 [YIL002C] or INP52 [C5DJ29_LACTC] or INP53 [YOR109W]

113. PI 4-P phosphatase (1-16:1, 2-18:1), cell envelope, EC 3.1.3.-, 3.1.3.36
   1-phosphatidyl-1D-myo-inositol 4-phosphate (1-16:1, 2-18:1) + H2O → 1-phosphatidyl-1D-myo-inositol (1-16:1, 2-18:1) + phosphate  (cell envelope)
   Genes: INP52 [C5DJ29_LACTC] or INP53 [YOR109W]

114. PI 3,5-P2 phosphatase (1-18:0, 2-18:1), cell envelope, EC 3.1.3.-, 3.1.3.36
   H2O + 1-phosphatidyl-1D-myo-inositol 3,5-bisphosphate (1-18:0, 2-18:1) → phosphate + 1-phosphatidyl-1D-myo-inositol 3-phosphate (1-18:0, 2-18:1)  (cell envelope)
   Genes: INP52 [C5DJ29_LACTC] or INP53 [YOR109W]

115. PI 3-P phosphatase (1-18:0, 2-18:1), cell envelope, EC 3.1.3.-, 3.1.3.36
   H2O + 1-phosphatidyl-1D-myo-inositol 3-phosphate (1-18:0, 2-18:1) → 1-phosphatidyl-1D-myo-inositol (1-18:0, 2-18:1) + phosphate  (cell envelope)
   Genes: INP52 [C5DJ29_LACTC] or INP53 [YOR109W]

116. phosphatidylinositol 4-kinase (1-18:0, 2-18:1), cell envelope, EC 2.7.1.67
   ATP + 1-phosphatidyl-1D-myo-inositol (1-18:0, 2-18:1) → H+ + ADP + 1-phosphatidyl-1D-myo-inositol 4-phosphate (1-18:0, 2-18:1)  (cell envelope)
   Genes: LSB6 [C5DG90_LACTC] or STT4 [C5DGA2_LACTC]

117. PI 4-P 5-kinase (1-18:0, 2-18:1), cell envelope, EC 2.7.1.68
   ATP + 1-phosphatidyl-1D-myo-inositol 4-phosphate (1-18:0, 2-18:1) → H+ + ADP + 1-phosphatidyl-1D-myo-inositol 4,5-bisphosphate (1-18:0, 2-18:1)  (cell envelope)
   Genes: MSS4 [C5DKW2_LACTC]

118. PI 4,5-P2 phosphatase (1-18:0, 2-18:1), cell envelope, EC 3.1.3.-, 3.1.3.36
   1-phosphatidyl-1D-myo-inositol 4,5-bisphosphate (1-18:0, 2-18:1) + H2O → 1-phosphatidyl-1D-myo-inositol 4-phosphate (1-18:0, 2-18:1) + phosphate  (cell envelope)
   Genes: INP51 [YIL002C] or INP52 [C5DJ29_LACTC] or INP53 [YOR109W]

119. PI 4-P phosphatase (1-18:0, 2-18:1), cell envelope, EC 3.1.3.-, 3.1.3.36
   1-phosphatidyl-1D-myo-inositol 4-phosphate (1-18:0, 2-18:1) + H2O → 1-phosphatidyl-1D-myo-inositol (1-18:0, 2-18:1) + phosphate  (cell envelope)
   Genes: INP52 [C5DJ29_LACTC] or INP53 [YOR109W]

120. PI 3,5-P2 phosphatase (1-18:1, 2-18:1), cell envelope, EC 3.1.3.-, 3.1.3.36
   H2O + 1-phosphatidyl-1D-myo-inositol 3,5-bisphosphate (1-18:1, 2-18:1) → phosphate + 1-phosphatidyl-1D-myo-inositol 3-phosphate (1-18:1, 2-18:1)  (cell envelope)
   Genes: INP52 [C5DJ29_LACTC] or INP53 [YOR109W]

121. PI 3-P phosphatase (1-18:1, 2-18:1), cell envelope, EC 3.1.3.-, 3.1.3.36
   H2O + 1-phosphatidyl-1D-myo-inositol 3-phosphate (1-18:1, 2-18:1) → 1-phosphatidyl-1D-myo-inositol (1-18:1, 2-18:1) + phosphate  (cell envelope)
   Genes: INP52 [C5DJ29_LACTC] or INP53 [YOR109W]

122. phosphatidylinositol 4-kinase (1-18:1, 2-18:1), cell envelope, EC 2.7.1.67
   ATP + 1-phosphatidyl-1D-myo-inositol (1-18:1, 2-18:1) → H+ + ADP + 1-phosphatidyl-1D-myo-inositol 4-phosphate (1-18:1, 2-18:1)  (cell envelope)
   Genes: LSB6 [C5DG90_LACTC] or STT4 [C5DGA2_LACTC]

123. PI 4-P 5-kinase (1-18:1, 2-18:1), cell envelope, EC 2.7.1.68
   ATP + 1-phosphatidyl-1D-myo-inositol 4-phosphate (1-18:1, 2-18:1) → H+ + ADP + 1-phosphatidyl-1D-myo-inositol 4,5-bisphosphate (1-18:1, 2-18:1)  (cell envelope)
   Genes: MSS4 [C5DKW2_LACTC]

124. PI 4,5-P2 phosphatase (1-18:1, 2-18:1), cell envelope, EC 3.1.3.-, 3.1.3.36
   1-phosphatidyl-1D-myo-inositol 4,5-bisphosphate (1-18:1, 2-18:1) + H2O → 1-phosphatidyl-1D-myo-inositol 4-phosphate (1-18:1, 2-18:1) + phosphate  (cell envelope)
   Genes: INP51 [YIL002C] or INP52 [C5DJ29_LACTC] or INP53 [YOR109W]

125. PI 4-P phosphatase (1-18:1, 2-18:1), cell envelope, EC 3.1.3.-, 3.1.3.36
   1-phosphatidyl-1D-myo-inositol 4-phosphate (1-18:1, 2-18:1) + H2O → 1-phosphatidyl-1D-myo-inositol (1-18:1, 2-18:1) + phosphate  (cell envelope)
   Genes: INP52 [C5DJ29_LACTC] or INP53 [YOR109W]

126. PI 3,5-P2 phosphatase (1-16:0, 2-16:1), cytoplasm, EC 3.1.3.-, 3.1.3.36
   H2O + 1-phosphatidyl-1D-myo-inositol 3,5-bisphosphate (1-16:0, 2-16:1) → phosphate + 1-phosphatidyl-1D-myo-inositol 3-phosphate (1-16:0, 2-16:1)  (cytoplasm)
   Genes: INP52 [C5DJ29_LACTC] or INP53 [YOR109W]

127. PI 3-P phosphatase (1-16:0, 2-16:1), cytoplasm, EC 3.1.3.-, 3.1.3.36, 3.1.3.64
   H2O + 1-phosphatidyl-1D-myo-inositol 3-phosphate (1-16:0, 2-16:1) → phosphate + 1-phosphatidyl-1D-myo-inositol (1-16:0, 2-16:1)  (cytoplasm)
   Genes: YMR1 [C5DH60_LACTC] or INP52 [C5DJ29_LACTC] or INP53 [YOR109W]

128. PI 3,5-P2 phosphatase (1-16:1, 2-16:1), cytoplasm, EC 3.1.3.-, 3.1.3.36
   H2O + 1-phosphatidyl-1D-myo-inositol 3,5-bisphosphate (1-16:1, 2-16:1) → phosphate + 1-phosphatidyl-1D-myo-inositol 3-phosphate (1-16:1, 2-16:1)  (cytoplasm)
   Genes: INP52 [C5DJ29_LACTC] or INP53 [YOR109W]

129. PI 3-P phosphatase (1-16:1, 2-16:1), cytoplasm, EC 3.1.3.-, 3.1.3.36, 3.1.3.64
   H2O + 1-phosphatidyl-1D-myo-inositol 3-phosphate (1-16:1, 2-16:1) → phosphate + 1-phosphatidyl-1D-myo-inositol (1-16:1, 2-16:1)  (cytoplasm)
   Genes: YMR1 [C5DH60_LACTC] or INP52 [C5DJ29_LACTC] or INP53 [YOR109W]

130. PI 3,5-P2 phosphatase (1-18:0, 2-16:1), cytoplasm, EC 3.1.3.-, 3.1.3.36
   H2O + 1-phosphatidyl-1D-myo-inositol 3,5-bisphosphate (1-18:0, 2-16:1) → phosphate + 1-phosphatidyl-1D-myo-inositol 3-phosphate (1-18:0, 2-16:1)  (cytoplasm)
   Genes: INP52 [C5DJ29_LACTC] or INP53 [YOR109W]

131. PI 3-P phosphatase (1-18:0, 2-16:1), cytoplasm, EC 3.1.3.-, 3.1.3.36, 3.1.3.64
   H2O + 1-phosphatidyl-1D-myo-inositol 3-phosphate (1-18:0, 2-16:1) → phosphate + 1-phosphatidyl-1D-myo-inositol (1-18:0, 2-16:1)  (cytoplasm)
   Genes: YMR1 [C5DH60_LACTC] or INP52 [C5DJ29_LACTC] or INP53 [YOR109W]

132. PI 3,5-P2 phosphatase (1-18:1, 2-16:1), cytoplasm, EC 3.1.3.-, 3.1.3.36
   H2O + 1-phosphatidyl-1D-myo-inositol 3,5-bisphosphate (1-18:1, 2-16:1) → phosphate + 1-phosphatidyl-1D-myo-inositol 3-phosphate (1-18:1, 2-16:1)  (cytoplasm)
   Genes: INP52 [C5DJ29_LACTC] or INP53 [YOR109W]

133. PI 3-P phosphatase (1-18:1, 2-16:1), cytoplasm, EC 3.1.3.-, 3.1.3.36, 3.1.3.64
   H2O + 1-phosphatidyl-1D-myo-inositol 3-phosphate (1-18:1, 2-16:1) → phosphate + 1-phosphatidyl-1D-myo-inositol (1-18:1, 2-16:1)  (cytoplasm)
   Genes: YMR1 [C5DH60_LACTC] or INP52 [C5DJ29_LACTC] or INP53 [YOR109W]

134. PI 3,5-P2 phosphatase (1-16:0, 2-18:1), cytoplasm, EC 3.1.3.-, 3.1.3.36
   H2O + 1-phosphatidyl-1D-myo-inositol 3,5-bisphosphate (1-16:0, 2-18:1) → phosphate + 1-phosphatidyl-1D-myo-inositol 3-phosphate (1-16:0, 2-18:1)  (cytoplasm)
   Genes: INP52 [C5DJ29_LACTC] or INP53 [YOR109W]

135. PI 3-P phosphatase (1-16:0, 2-18:1), cytoplasm, EC 3.1.3.-, 3.1.3.36, 3.1.3.64
   H2O + 1-phosphatidyl-1D-myo-inositol 3-phosphate (1-16:0, 2-18:1) → phosphate + 1-phosphatidyl-1D-myo-inositol (1-16:0, 2-18:1)  (cytoplasm)
   Genes: YMR1 [C5DH60_LACTC] or INP52 [C5DJ29_LACTC] or INP53 [YOR109W]

136. PI 3,5-P2 phosphatase (1-16:1, 2-18:1), cytoplasm, EC 3.1.3.-, 3.1.3.36
   H2O + 1-phosphatidyl-1D-myo-inositol 3,5-bisphosphate (1-16:1, 2-18:1) → phosphate + 1-phosphatidyl-1D-myo-inositol 3-phosphate (1-16:1, 2-18:1)  (cytoplasm)
   Genes: INP52 [C5DJ29_LACTC] or INP53 [YOR109W]

137. PI 3-P phosphatase (1-16:1, 2-18:1), cytoplasm, EC 3.1.3.-, 3.1.3.36, 3.1.3.64
   H2O + 1-phosphatidyl-1D-myo-inositol 3-phosphate (1-16:1, 2-18:1) → phosphate + 1-phosphatidyl-1D-myo-inositol (1-16:1, 2-18:1)  (cytoplasm)
   Genes: YMR1 [C5DH60_LACTC] or INP52 [C5DJ29_LACTC] or INP53 [YOR109W]

138. PI 3,5-P2 phosphatase (1-18:0, 2-18:1), cytoplasm, EC 3.1.3.-, 3.1.3.36
   H2O + 1-phosphatidyl-1D-myo-inositol 3,5-bisphosphate (1-18:0, 2-18:1) → phosphate + 1-phosphatidyl-1D-myo-inositol 3-phosphate (1-18:0, 2-18:1)  (cytoplasm)
   Genes: INP52 [C5DJ29_LACTC] or INP53 [YOR109W]

139. PI 3-P phosphatase (1-18:0, 2-18:1), cytoplasm, EC 3.1.3.-, 3.1.3.36, 3.1.3.64
   H2O + 1-phosphatidyl-1D-myo-inositol 3-phosphate (1-18:0, 2-18:1) → phosphate + 1-phosphatidyl-1D-myo-inositol (1-18:0, 2-18:1)  (cytoplasm)
   Genes: YMR1 [C5DH60_LACTC] or INP52 [C5DJ29_LACTC] or INP53 [YOR109W]

140. PI 3,5-P2 phosphatase (1-18:1, 2-18:1), cytoplasm, EC 3.1.3.-, 3.1.3.36
   H2O + 1-phosphatidyl-1D-myo-inositol 3,5-bisphosphate (1-18:1, 2-18:1) → phosphate + 1-phosphatidyl-1D-myo-inositol 3-phosphate (1-18:1, 2-18:1)  (cytoplasm)
   Genes: INP52 [C5DJ29_LACTC] or INP53 [YOR109W]

141. PI 3-P phosphatase (1-18:1, 2-18:1), cytoplasm, EC 3.1.3.-, 3.1.3.36, 3.1.3.64
   H2O + 1-phosphatidyl-1D-myo-inositol 3-phosphate (1-18:1, 2-18:1) → phosphate + 1-phosphatidyl-1D-myo-inositol (1-18:1, 2-18:1)  (cytoplasm)
   Genes: YMR1 [C5DH60_LACTC] or INP52 [C5DJ29_LACTC] or INP53 [YOR109W]

142. PI 4,5-P2 phosphatase (1-16:0, 2-16:1), cytoplasm, EC 3.1.3.-, 3.1.3.36
   H2O + 1-phosphatidyl-1D-myo-inositol 4,5-bisphosphate (1-16:0, 2-16:1) → phosphate + 1-phosphatidyl-1D-myo-inositol 4-phosphate (1-16:0, 2-16:1)  (cytoplasm)
   Genes: INP51 [YIL002C] or INP52 [C5DJ29_LACTC] or INP53 [YOR109W]

143. PI 4-P phosphatase (1-16:0, 2-16:1), cytoplasm, EC 3.1.3.-, 3.1.3.36
   H2O + 1-phosphatidyl-1D-myo-inositol 4-phosphate (1-16:0, 2-16:1) → phosphate + 1-phosphatidyl-1D-myo-inositol (1-16:0, 2-16:1)  (cytoplasm)
   Genes: INP52 [C5DJ29_LACTC] or INP53 [YOR109W]

144. PI 4,5-P2 phosphatase (1-16:1, 2-16:1), cytoplasm, EC 3.1.3.-, 3.1.3.36
   H2O + 1-phosphatidyl-1D-myo-inositol 4,5-bisphosphate (1-16:1, 2-16:1) → phosphate + 1-phosphatidyl-1D-myo-inositol 4-phosphate (1-16:1, 2-16:1)  (cytoplasm)
   Genes: INP51 [YIL002C] or INP52 [C5DJ29_LACTC] or INP53 [YOR109W]

145. PI 4-P phosphatase (1-16:1, 2-16:1), cytoplasm, EC 3.1.3.-, 3.1.3.36
   H2O + 1-phosphatidyl-1D-myo-inositol 4-phosphate (1-16:1, 2-16:1) → phosphate + 1-phosphatidyl-1D-myo-inositol (1-16:1, 2-16:1)  (cytoplasm)
   Genes: INP52 [C5DJ29_LACTC] or INP53 [YOR109W]

146. PI 4,5-P2 phosphatase (1-18:0, 2-16:1), cytoplasm, EC 3.1.3.-, 3.1.3.36
   H2O + 1-phosphatidyl-1D-myo-inositol 4,5-bisphosphate (1-18:0, 2-16:1) → phosphate + 1-phosphatidyl-1D-myo-inositol 4-phosphate (1-18:0, 2-16:1)  (cytoplasm)
   Genes: INP51 [YIL002C] or INP52 [C5DJ29_LACTC] or INP53 [YOR109W]

147. PI 4-P phosphatase (1-18:0, 2-16:1), cytoplasm, EC 3.1.3.-, 3.1.3.36
   H2O + 1-phosphatidyl-1D-myo-inositol 4-phosphate (1-18:0, 2-16:1) → phosphate + 1-phosphatidyl-1D-myo-inositol (1-18:0, 2-16:1)  (cytoplasm)
   Genes: INP52 [C5DJ29_LACTC] or INP53 [YOR109W]

148. PI 4,5-P2 phosphatase (1-18:1, 2-16:1), cytoplasm, EC 3.1.3.-, 3.1.3.36
   H2O + 1-phosphatidyl-1D-myo-inositol 4,5-bisphosphate (1-18:1, 2-16:1) → phosphate + 1-phosphatidyl-1D-myo-inositol 4-phosphate (1-18:1, 2-16:1)  (cytoplasm)
   Genes: INP51 [YIL002C] or INP52 [C5DJ29_LACTC] or INP53 [YOR109W]

149. PI 4-P phosphatase (1-18:1, 2-16:1), cytoplasm, EC 3.1.3.-, 3.1.3.36
   H2O + 1-phosphatidyl-1D-myo-inositol 4-phosphate (1-18:1, 2-16:1) → phosphate + 1-phosphatidyl-1D-myo-inositol (1-18:1, 2-16:1)  (cytoplasm)
   Genes: INP52 [C5DJ29_LACTC] or INP53 [YOR109W]

150. PI 4,5-P2 phosphatase (1-16:0, 2-18:1), cytoplasm, EC 3.1.3.-, 3.1.3.36
   H2O + 1-phosphatidyl-1D-myo-inositol 4,5-bisphosphate (1-16:0, 2-18:1) → phosphate + 1-phosphatidyl-1D-myo-inositol 4-phosphate (1-16:0, 2-18:1)  (cytoplasm)
   Genes: INP51 [YIL002C] or INP52 [C5DJ29_LACTC] or INP53 [YOR109W]

151. PI 4-P phosphatase (1-16:0, 2-18:1), cytoplasm, EC 3.1.3.-, 3.1.3.36
   H2O + 1-phosphatidyl-1D-myo-inositol 4-phosphate (1-16:0, 2-18:1) → phosphate + 1-phosphatidyl-1D-myo-inositol (1-16:0, 2-18:1)  (cytoplasm)
   Genes: INP52 [C5DJ29_LACTC] or INP53 [YOR109W]

152. PI 4,5-P2 phosphatase (1-16:1, 2-18:1), cytoplasm, EC 3.1.3.-, 3.1.3.36
   H2O + 1-phosphatidyl-1D-myo-inositol 4,5-bisphosphate (1-16:1, 2-18:1) → phosphate + 1-phosphatidyl-1D-myo-inositol 4-phosphate (1-16:1, 2-18:1)  (cytoplasm)
   Genes: INP51 [YIL002C] or INP52 [C5DJ29_LACTC] or INP53 [YOR109W]

153. PI 4-P phosphatase (1-16:1, 2-18:1), cytoplasm, EC 3.1.3.-, 3.1.3.36
   H2O + 1-phosphatidyl-1D-myo-inositol 4-phosphate (1-16:1, 2-18:1) → phosphate + 1-phosphatidyl-1D-myo-inositol (1-16:1, 2-18:1)  (cytoplasm)
   Genes: INP52 [C5DJ29_LACTC] or INP53 [YOR109W]

154. PI 4,5-P2 phosphatase (1-18:0, 2-18:1), cytoplasm, EC 3.1.3.-, 3.1.3.36
   H2O + 1-phosphatidyl-1D-myo-inositol 4,5-bisphosphate (1-18:0, 2-18:1) → phosphate + 1-phosphatidyl-1D-myo-inositol 4-phosphate (1-18:0, 2-18:1)  (cytoplasm)
   Genes: INP51 [YIL002C] or INP52 [C5DJ29_LACTC] or INP53 [YOR109W]

155. PI 4-P phosphatase (1-18:0, 2-18:1), cytoplasm, EC 3.1.3.-, 3.1.3.36
   H2O + 1-phosphatidyl-1D-myo-inositol 4-phosphate (1-18:0, 2-18:1) → phosphate + 1-phosphatidyl-1D-myo-inositol (1-18:0, 2-18:1)  (cytoplasm)
   Genes: INP52 [C5DJ29_LACTC] or INP53 [YOR109W]

156. PI 4,5-P2 phosphatase (1-18:1, 2-18:1), cytoplasm, EC 3.1.3.-, 3.1.3.36
   H2O + 1-phosphatidyl-1D-myo-inositol 4,5-bisphosphate (1-18:1, 2-18:1) → phosphate + 1-phosphatidyl-1D-myo-inositol 4-phosphate (1-18:1, 2-18:1)  (cytoplasm)
   Genes: INP51 [YIL002C] or INP52 [C5DJ29_LACTC] or INP53 [YOR109W]

157. PI 4-P phosphatase (1-18:1, 2-18:1), cytoplasm, EC 3.1.3.-, 3.1.3.36
   H2O + 1-phosphatidyl-1D-myo-inositol 4-phosphate (1-18:1, 2-18:1) → phosphate + 1-phosphatidyl-1D-myo-inositol (1-18:1, 2-18:1)  (cytoplasm)
   Genes: INP52 [C5DJ29_LACTC] or INP53 [YOR109W]

158. myo-inositol 1-phosphatase (No1)
   1D-myo-inositol 1-phosphate + H2O + 0.0005787 prot_C5DM74 → myo-inositol + phosphate  (cytoplasm)
   Genes: INM1 [C5DM74_LACTC]

159. PI synthase (1-16:0, 2-16:1), ER membrane (No1)
   CDP-diacylglycerol (1-16:0, 2-16:1) [endoplasmic reticulum membrane] + myo-inositol [endoplasmic reticulum membrane] + 0.00061275 prot_C5DHM7 [cytoplasm] → H+ [endoplasmic reticulum membrane] + CMP [endoplasmic reticulum membrane] + 1-phosphatidyl-1D-myo-inositol (1-16:0, 2-16:1) [endoplasmic reticulum membrane]
   Genes: PIS1 [C5DHM7_LACTC]

160. PI synthase (1-16:1, 2-16:1), ER membrane (No1)
   CDP-diacylglycerol (1-16:1, 2-16:1) [endoplasmic reticulum membrane] + myo-inositol [endoplasmic reticulum membrane] + 0.00061275 prot_C5DHM7 [cytoplasm] → H+ [endoplasmic reticulum membrane] + CMP [endoplasmic reticulum membrane] + 1-phosphatidyl-1D-myo-inositol (1-16:1, 2-16:1) [endoplasmic reticulum membrane]
   Genes: PIS1 [C5DHM7_LACTC]

161. PI synthase (1-18:0, 2-16:1), ER membrane (No1)
   CDP-diacylglycerol (1-18:0, 2-16:1) [endoplasmic reticulum membrane] + myo-inositol [endoplasmic reticulum membrane] + 0.00061275 prot_C5DHM7 [cytoplasm] → H+ [endoplasmic reticulum membrane] + CMP [endoplasmic reticulum membrane] + 1-phosphatidyl-1D-myo-inositol (1-18:0, 2-16:1) [endoplasmic reticulum membrane]
   Genes: PIS1 [C5DHM7_LACTC]

162. PI synthase (1-18:1, 2-16:1), ER membrane (No1)
   CDP-diacylglycerol (1-18:1, 2-16:1) [endoplasmic reticulum membrane] + myo-inositol [endoplasmic reticulum membrane] + 0.00061275 prot_C5DHM7 [cytoplasm] → H+ [endoplasmic reticulum membrane] + CMP [endoplasmic reticulum membrane] + 1-phosphatidyl-1D-myo-inositol (1-18:1, 2-16:1) [endoplasmic reticulum membrane]
   Genes: PIS1 [C5DHM7_LACTC]

163. PI synthase (1-16:0, 2-18:1), ER membrane (No1)
   CDP-diacylglycerol (1-16:0, 2-18:1) [endoplasmic reticulum membrane] + myo-inositol [endoplasmic reticulum membrane] + 0.00061275 prot_C5DHM7 [cytoplasm] → H+ [endoplasmic reticulum membrane] + CMP [endoplasmic reticulum membrane] + 1-phosphatidyl-1D-myo-inositol (1-16:0, 2-18:1) [endoplasmic reticulum membrane]
   Genes: PIS1 [C5DHM7_LACTC]

164. PI synthase (1-16:1, 2-18:1), ER membrane (No1)
   CDP-diacylglycerol (1-16:1, 2-18:1) [endoplasmic reticulum membrane] + myo-inositol [endoplasmic reticulum membrane] + 0.00061275 prot_C5DHM7 [cytoplasm] → H+ [endoplasmic reticulum membrane] + CMP [endoplasmic reticulum membrane] + 1-phosphatidyl-1D-myo-inositol (1-16:1, 2-18:1) [endoplasmic reticulum membrane]
   Genes: PIS1 [C5DHM7_LACTC]

165. PI synthase (1-18:0, 2-18:1), ER membrane (No1)
   CDP-diacylglycerol (1-18:0, 2-18:1) [endoplasmic reticulum membrane] + myo-inositol [endoplasmic reticulum membrane] + 0.00061275 prot_C5DHM7 [cytoplasm] → H+ [endoplasmic reticulum membrane] + CMP [endoplasmic reticulum membrane] + 1-phosphatidyl-1D-myo-inositol (1-18:0, 2-18:1) [endoplasmic reticulum membrane]
   Genes: PIS1 [C5DHM7_LACTC]

166. PI synthase (1-18:1, 2-18:1), ER membrane (No1)
   CDP-diacylglycerol (1-18:1, 2-18:1) [endoplasmic reticulum membrane] + myo-inositol [endoplasmic reticulum membrane] + 0.00061275 prot_C5DHM7 [cytoplasm] → H+ [endoplasmic reticulum membrane] + CMP [endoplasmic reticulum membrane] + 1-phosphatidyl-1D-myo-inositol (1-18:1, 2-18:1) [endoplasmic reticulum membrane]
   Genes: PIS1 [C5DHM7_LACTC]

167. phosphatidylinositol 3-kinase (1-16:0, 2-16:1), vacuolar membrane (No1)
   1-phosphatidyl-1D-myo-inositol (1-16:0, 2-16:1) [vacuolar membrane] + ATP [vacuolar membrane] + 0.00035088 prot_C5DIT4 [cytoplasm] + 0.00035088 prot_C5DKY0 [cytoplasm] → H+ [vacuolar membrane] + ADP [vacuolar membrane] + 1-phosphatidyl-1D-myo-inositol 3-phosphate (1-16:0, 2-16:1) [vacuolar membrane]
   Genes: VPS15 [C5DIT4_LACTC] and VPS34 [C5DKY0_LACTC]

168. PI 3-P 5-kinase (1-16:0, 2-16:1), vacuolar membrane, EC 2.7.1.150
   ATP + 1-phosphatidyl-1D-myo-inositol 3-phosphate (1-16:0, 2-16:1) → H+ + ADP + 1-phosphatidyl-1D-myo-inositol 3,5-bisphosphate (1-16:0, 2-16:1)  (vacuolar membrane)
   Genes: FAB1 [C5E3E8_LACTC]

169. phosphatidylinositol 3-kinase (1-16:1, 2-16:1), vacuolar membrane (No1)
   ATP [vacuolar membrane] + 1-phosphatidyl-1D-myo-inositol (1-16:1, 2-16:1) [vacuolar membrane] + 0.00035088 prot_C5DIT4 [cytoplasm] + 0.00035088 prot_C5DKY0 [cytoplasm] → H+ [vacuolar membrane] + ADP [vacuolar membrane] + 1-phosphatidyl-1D-myo-inositol 3-phosphate (1-16:1, 2-16:1) [vacuolar membrane]
   Genes: VPS15 [C5DIT4_LACTC] and VPS34 [C5DKY0_LACTC]

170. PI 3-P 5-kinase (1-16:1, 2-16:1), vacuolar membrane, EC 2.7.1.150
   ATP + 1-phosphatidyl-1D-myo-inositol 3-phosphate (1-16:1, 2-16:1) → H+ + ADP + 1-phosphatidyl-1D-myo-inositol 3,5-bisphosphate (1-16:1, 2-16:1)  (vacuolar membrane)
   Genes: FAB1 [C5E3E8_LACTC]

171. phosphatidylinositol 3-kinase (1-18:0, 2-16:1), vacuolar membrane (No1)
   ATP [vacuolar membrane] + 1-phosphatidyl-1D-myo-inositol (1-18:0, 2-16:1) [vacuolar membrane] + 0.00035088 prot_C5DIT4 [cytoplasm] + 0.00035088 prot_C5DKY0 [cytoplasm] → H+ [vacuolar membrane] + ADP [vacuolar membrane] + 1-phosphatidyl-1D-myo-inositol 3-phosphate (1-18:0, 2-16:1) [vacuolar membrane]
   Genes: VPS15 [C5DIT4_LACTC] and VPS34 [C5DKY0_LACTC]

172. PI 3-P 5-kinase (1-18:0, 2-16:1), vacuolar membrane, EC 2.7.1.150
   ATP + 1-phosphatidyl-1D-myo-inositol 3-phosphate (1-18:0, 2-16:1) → H+ + ADP + 1-phosphatidyl-1D-myo-inositol 3,5-bisphosphate (1-18:0, 2-16:1)  (vacuolar membrane)
   Genes: FAB1 [C5E3E8_LACTC]

173. phosphatidylinositol 3-kinase (1-18:1, 2-16:1), vacuolar membrane (No1)
   ATP [vacuolar membrane] + 1-phosphatidyl-1D-myo-inositol (1-18:1, 2-16:1) [vacuolar membrane] + 0.00035088 prot_C5DIT4 [cytoplasm] + 0.00035088 prot_C5DKY0 [cytoplasm] → H+ [vacuolar membrane] + ADP [vacuolar membrane] + 1-phosphatidyl-1D-myo-inositol 3-phosphate (1-18:1, 2-16:1) [vacuolar membrane]
   Genes: VPS15 [C5DIT4_LACTC] and VPS34 [C5DKY0_LACTC]

174. PI 3-P 5-kinase (1-18:1, 2-16:1), vacuolar membrane, EC 2.7.1.150
   ATP + 1-phosphatidyl-1D-myo-inositol 3-phosphate (1-18:1, 2-16:1) → H+ + ADP + 1-phosphatidyl-1D-myo-inositol 3,5-bisphosphate (1-18:1, 2-16:1)  (vacuolar membrane)
   Genes: FAB1 [C5E3E8_LACTC]

175. phosphatidylinositol 3-kinase (1-16:0, 2-18:1), vacuolar membrane (No1)
   ATP [vacuolar membrane] + 1-phosphatidyl-1D-myo-inositol (1-16:0, 2-18:1) [vacuolar membrane] + 0.00035088 prot_C5DIT4 [cytoplasm] + 0.00035088 prot_C5DKY0 [cytoplasm] → H+ [vacuolar membrane] + ADP [vacuolar membrane] + 1-phosphatidyl-1D-myo-inositol 3-phosphate (1-16:0, 2-18:1) [vacuolar membrane]
   Genes: VPS15 [C5DIT4_LACTC] and VPS34 [C5DKY0_LACTC]

176. PI 3-P 5-kinase (1-16:0, 2-18:1), vacuolar membrane, EC 2.7.1.150
   ATP + 1-phosphatidyl-1D-myo-inositol 3-phosphate (1-16:0, 2-18:1) → H+ + ADP + 1-phosphatidyl-1D-myo-inositol 3,5-bisphosphate (1-16:0, 2-18:1)  (vacuolar membrane)
   Genes: FAB1 [C5E3E8_LACTC]

177. phosphatidylinositol 3-kinase (1-16:1, 2-18:1), vacuolar membrane (No1)
   ATP [vacuolar membrane] + 1-phosphatidyl-1D-myo-inositol (1-16:1, 2-18:1) [vacuolar membrane] + 0.00035088 prot_C5DIT4 [cytoplasm] + 0.00035088 prot_C5DKY0 [cytoplasm] → H+ [vacuolar membrane] + ADP [vacuolar membrane] + 1-phosphatidyl-1D-myo-inositol 3-phosphate (1-16:1, 2-18:1) [vacuolar membrane]
   Genes: VPS15 [C5DIT4_LACTC] and VPS34 [C5DKY0_LACTC]

178. PI 3-P 5-kinase (1-16:1, 2-18:1), vacuolar membrane, EC 2.7.1.150
   ATP + 1-phosphatidyl-1D-myo-inositol 3-phosphate (1-16:1, 2-18:1) → H+ + ADP + 1-phosphatidyl-1D-myo-inositol 3,5-bisphosphate (1-16:1, 2-18:1)  (vacuolar membrane)
   Genes: FAB1 [C5E3E8_LACTC]

179. phosphatidylinositol 3-kinase (1-18:0, 2-18:1), vacuolar membrane (No1)
   ATP [vacuolar membrane] + 1-phosphatidyl-1D-myo-inositol (1-18:0, 2-18:1) [vacuolar membrane] + 0.00035088 prot_C5DIT4 [cytoplasm] + 0.00035088 prot_C5DKY0 [cytoplasm] → H+ [vacuolar membrane] + ADP [vacuolar membrane] + 1-phosphatidyl-1D-myo-inositol 3-phosphate (1-18:0, 2-18:1) [vacuolar membrane]
   Genes: VPS15 [C5DIT4_LACTC] and VPS34 [C5DKY0_LACTC]

180. PI 3-P 5-kinase (1-18:0, 2-18:1), vacuolar membrane, EC 2.7.1.150
   ATP + 1-phosphatidyl-1D-myo-inositol 3-phosphate (1-18:0, 2-18:1) → H+ + ADP + 1-phosphatidyl-1D-myo-inositol 3,5-bisphosphate (1-18:0, 2-18:1)  (vacuolar membrane)
   Genes: FAB1 [C5E3E8_LACTC]

181. phosphatidylinositol 3-kinase (1-18:1, 2-18:1), vacuolar membrane (No1)
   ATP [vacuolar membrane] + 1-phosphatidyl-1D-myo-inositol (1-18:1, 2-18:1) [vacuolar membrane] + 0.00035088 prot_C5DIT4 [cytoplasm] + 0.00035088 prot_C5DKY0 [cytoplasm] → H+ [vacuolar membrane] + ADP [vacuolar membrane] + 1-phosphatidyl-1D-myo-inositol 3-phosphate (1-18:1, 2-18:1) [vacuolar membrane]
   Genes: VPS15 [C5DIT4_LACTC] and VPS34 [C5DKY0_LACTC]

182. PI 3-P 5-kinase (1-18:1, 2-18:1), vacuolar membrane, EC 2.7.1.150
   ATP + 1-phosphatidyl-1D-myo-inositol 3-phosphate (1-18:1, 2-18:1) → H+ + ADP + 1-phosphatidyl-1D-myo-inositol 3,5-bisphosphate (1-18:1, 2-18:1)  (vacuolar membrane)
   Genes: FAB1 [C5E3E8_LACTC]

183. PI 4,5-P2 phospholipase C (1-16:0, 2-16:1), cytoplasm (No1)
   H2O + 1-phosphatidyl-1D-myo-inositol 4,5-bisphosphate (1-16:0, 2-16:1) + 3.2023e-07 prot_C5DES3 → H+ + diglyceride (1-16:0, 2-16:1) + 1D-myo-inositol 1,4,5-trisphosphate  (cytoplasm)
   Genes: PLC1 [C5DES3_LACTC]

184. PI 4,5-P2 phospholipase C (1-16:1, 2-16:1), cytoplasm (No1)
   H2O + 1-phosphatidyl-1D-myo-inositol 4,5-bisphosphate (1-16:1, 2-16:1) + 3.2023e-07 prot_C5DES3 → H+ + 1D-myo-inositol 1,4,5-trisphosphate + diglyceride (1-16:1, 2-16:1)  (cytoplasm)
   Genes: PLC1 [C5DES3_LACTC]

185. PI 4,5-P2 phospholipase C (1-18:0, 2-16:1), cytoplasm (No1)
   H2O + 1-phosphatidyl-1D-myo-inositol 4,5-bisphosphate (1-18:0, 2-16:1) + 3.2023e-07 prot_C5DES3 → H+ + 1D-myo-inositol 1,4,5-trisphosphate + diglyceride (1-18:0, 2-16:1)  (cytoplasm)
   Genes: PLC1 [C5DES3_LACTC]

186. PI 4,5-P2 phospholipase C (1-18:1, 2-16:1), cytoplasm (No1)
   H2O + 1-phosphatidyl-1D-myo-inositol 4,5-bisphosphate (1-18:1, 2-16:1) + 3.2023e-07 prot_C5DES3 → H+ + 1D-myo-inositol 1,4,5-trisphosphate + diglyceride (1-18:1, 2-16:1)  (cytoplasm)
   Genes: PLC1 [C5DES3_LACTC]

187. PI 4,5-P2 phospholipase C (1-16:0, 2-18:1), cytoplasm (No1)
   H2O + 1-phosphatidyl-1D-myo-inositol 4,5-bisphosphate (1-16:0, 2-18:1) + 3.2023e-07 prot_C5DES3 → H+ + 1D-myo-inositol 1,4,5-trisphosphate + diglyceride (1-16:0, 2-18:1)  (cytoplasm)
   Genes: PLC1 [C5DES3_LACTC]

188. PI 4,5-P2 phospholipase C (1-16:1, 2-18:1), cytoplasm (No1)
   H2O + 1-phosphatidyl-1D-myo-inositol 4,5-bisphosphate (1-16:1, 2-18:1) + 3.2023e-07 prot_C5DES3 → H+ + 1D-myo-inositol 1,4,5-trisphosphate + diglyceride (1-16:1, 2-18:1)  (cytoplasm)
   Genes: PLC1 [C5DES3_LACTC]

189. PI 4,5-P2 phospholipase C (1-18:0, 2-18:1), cytoplasm (No1)
   H2O + 1-phosphatidyl-1D-myo-inositol 4,5-bisphosphate (1-18:0, 2-18:1) + 3.2023e-07 prot_C5DES3 → H+ + 1D-myo-inositol 1,4,5-trisphosphate + diglyceride (1-18:0, 2-18:1)  (cytoplasm)
   Genes: PLC1 [C5DES3_LACTC]

190. PI 4,5-P2 phospholipase C (1-18:1, 2-18:1), cytoplasm (No1)
   H2O + 1-phosphatidyl-1D-myo-inositol 4,5-bisphosphate (1-18:1, 2-18:1) + 3.2023e-07 prot_C5DES3 → H+ + 1D-myo-inositol 1,4,5-trisphosphate + diglyceride (1-18:1, 2-18:1)  (cytoplasm)
   Genes: PLC1 [C5DES3_LACTC]

191. triose-phosphate isomerase (No1)
   dihydroxyacetone phosphate + 5.5556e-07 prot_C5DDZ8 → glyceraldehyde 3-phosphate  (cytoplasm)
   Genes: TPI1 [C5DDZ8_LACTC]

192. triose-phosphate isomerase (reversible) (No1)
   glyceraldehyde 3-phosphate + 1.6633e-08 prot_C5DDZ8 → dihydroxyacetone phosphate  (cytoplasm)
   Genes: TPI1 [C5DDZ8_LACTC]